D-ribose degradation in Ascochyta lentis

Class: Carbohydrate metabolism. Proteins placed by automatic annotation (unreviewed entries).

Sub-pathway: D-ribose 5-phosphate from beta-D-ribopyranose
Step 2 of 2: ribokinase (EC 2.7.1.15). Genes: EKO04_010561 (A0A8H7IXF1)
  D-ribose + ATP = D-ribose 5-phosphate + ADP + H(+) [RHEA:13697]
